Malonyl-CoA biosynthesis in Frankliniella occidentalis

Class: Lipid metabolism. Proteins placed by automatic annotation (unreviewed entries).

Sub-pathway: malonyl-CoA from acetyl-CoA
Step 1 of 1: biotin carboxylase (EC 6.3.4.14); acetyl-CoA carboxylase (EC 6.4.1.2). Genes: LOC113213728 (A0A6J1T6Z1)
  N(6)-biotinyl-L-lysyl-[protein] + hydrogencarbonate + ATP = N(6)-carboxybiotinyl-L-lysyl-[protein] + ADP + phosphate + H(+) [RHEA:13501]
  hydrogencarbonate + acetyl-CoA + ATP = malonyl-CoA + ADP + phosphate + H(+) [RHEA:11308]
